Molybdopterin biosynthesis in Streptomyces lunaelactis

Class: Cofactor biosynthesis. Proteins placed by automatic annotation (unreviewed entries).

Member: molybdopterin molybdotransferase (EC 2.10.1.1). Genes: SLUN_16410 (A0A2R4T303), SLUN_20300 (A0A2R4T501)
  adenylyl-molybdopterin + molybdate = Mo-molybdopterin + AMP + H(+) [RHEA:35047]
Member: GTP 3',8-cyclase (EC 4.1.99.22). Genes: moaA (SLUN_08765, A0A2R4SZH5)
  GTP + AH2 + S-adenosyl-L-methionine = (8S)-3',8-cyclo-7,8-dihydroguanosine 5'-triphosphate + 5'-deoxyadenosine + L-methionine + A + H(+) [RHEA:49576]
Member: cyclic pyranopterin monophosphate synthase (EC 4.6.1.17). Genes: moaC (SLUN_16405, A0A2R4T332)
  (8S)-3',8-cyclo-7,8-dihydroguanosine 5'-triphosphate = cyclic pyranopterin phosphate + diphosphate [RHEA:49580]
Other members. Genes: SLUN_16400 (A0A2R4T377)
